One subsystem of EMBL GEMs Lactobacillus manihotivorans DSM 13343 JCM 12514, a genome-scale metabolic model of Lactobacillus manihotivorans DSM 13343 JCM 12514: 6 reactions and 3 genes.
The model file names no subsystems; reactions are grouped by the subsystem or pathway that their identifiers have in BiGG, VMH, KEGG or MetaCyc, so a group may be only a fragment of its pathway.

1. Mevalonate kinase  atp, EC 2.7.1.36
   ATP + R Mevalonate → ADP + H+ + R 5 Phosphomevalonate  (cytosol)
   Genes: WP_056964573.1

2. Phosphomevalonate kinase, EC 2.7.4.2
   ATP + R 5 Phosphomevalonate → ADP + R 5 Diphosphomevalonate  (cytosol)
   Genes: WP_056964622.1

3. Diphosphomevalonate decarboxylase, EC 4.1.1.33
   ATP + R 5 Diphosphomevalonate → ADP + CO2 + Isopentenyl diphosphate + Phosphate  (cytosol)
   Genes: WP_054716108.1

4. Mevalonate kinase  ctp, EC 2.7.1.36
   CTP + R Mevalonate → CDP + H+ + R 5 Phosphomevalonate  (cytosol)
   Genes: WP_056964573.1

5. Mevalonate kinase  gtp, EC 2.7.1.36
   GTP + R Mevalonate → GDP + H+ + R 5 Phosphomevalonate  (cytosol)
   Genes: WP_056964573.1

6. Mevalonate kinase  utp, EC 2.7.1.36
   UTP + R Mevalonate → H+ + UDP + R 5 Phosphomevalonate  (cytosol)
   Genes: WP_056964573.1

Subsystem: Sterol Biosynthesis